Thiamine diphosphate biosynthesis in Rhizorhapis suberifaciens

Class: Cofactor biosynthesis. Proteins placed by automatic annotation (unreviewed entries).

Sub-pathway: thiamine phosphate from 4-amino-2-methyl-5-diphosphomethylpyrimidine and 4-methyl-5-(2-phosphoethyl)-thiazole
Step 1 of 1: thiamine phosphate synthase (EC 2.5.1.3). Genes: thiE (HNQ99_001818, A0A840HVA2)
  2-[(2R,5Z)-2-carboxy-4-methylthiazol-5(2H)-ylidene]ethyl phosphate + 4-amino-2-methyl-5-(diphosphooxymethyl)pyrimidine + 2 H(+) = thiamine phosphate + CO2 + diphosphate [RHEA:47844]
  4-methyl-5-(2-phosphooxyethyl)-thiazole + 4-amino-2-methyl-5-(diphosphooxymethyl)pyrimidine + H(+) = thiamine phosphate + diphosphate [RHEA:22328]
  2-(2-carboxy-4-methylthiazol-5-yl)ethyl phosphate + 4-amino-2-methyl-5-(diphosphooxymethyl)pyrimidine + 2 H(+) = thiamine phosphate + CO2 + diphosphate [RHEA:47848]

Sub-pathway: thiamine diphosphate from thiamine phosphate
Step 1 of 1: thiamine-phosphate kinase (EC 2.7.4.16). Genes: thiL (HNQ99_000758, A0A840HSB9)
  thiamine phosphate + ATP = thiamine diphosphate + ADP [RHEA:15913]

Not placed at a step:
Member: phosphomethylpyrimidine synthase (EC 4.1.99.17). Genes: thiC (HNQ99_000869, A0A840HSU0)
  5-amino-1-(5-phospho-beta-D-ribosyl)imidazole + S-adenosyl-L-methionine = 4-amino-2-methyl-5-(phosphooxymethyl)pyrimidine + CO + 5'-deoxyadenosine + formate + L-methionine + 3 H(+) [RHEA:24840]
Member: thiazole synthase (EC 2.8.1.10). Genes: thiG (HNQ99_000988, A0A840HRW2)
  [ThiS sulfur-carrier protein]-C-terminal-Gly-aminoethanethioate + 2-iminoacetate + 1-deoxy-D-xylulose 5-phosphate = [ThiS sulfur-carrier protein]-C-terminal Gly-Gly + 2-[(2R,5Z)-2-carboxy-4-methylthiazol-5(2H)-ylidene]ethyl phosphate + 2 H2O + H(+) [RHEA:26297]
Other members. Genes: HNQ99_000228 (A0A840HQR9)
